One subsystem of EMBL GEMs Dyella thiooxydans ATSB10, a genome-scale metabolic model of Dyella thiooxydans ATSB10: 17 reactions and 22 genes.
The model file names no subsystems; reactions are grouped by the subsystem or pathway that their identifiers have in BiGG, VMH, KEGG or MetaCyc, so a group may be only a fragment of its pathway.

- Ethanol + Nicotinamide adenine dinucleotide phosphate <-> Acetaldehyde + H+ + Nicotinamide adenine dinucleotide phosphate - reduced in the cytosol. Alcohol dehydrogenase (ethanol, NADP) (EC 1.1.1.1, 1.1.1.184, 1.1.1.2), encoded by WP_063670738.1 or WP_063670971.1.
- D-Glycerate 2-phosphate <-> H2O + Phosphoenolpyruvate in the cytosol. Enolase (EC 4.2.1.11), encoded by WP_063670630.1.
- ADP + H+ + Phosphoenolpyruvate -> ATP + Pyruvate in the cytosol. Pyruvate kinase (EC 2.7.1.40), encoded by WP_063670321.1 or WP_063673999.1.
- Coenzyme A + Nicotinamide adenine dinucleotide + Pyruvate -> Acetyl-CoA + CO2 + Nicotinamide adenine dinucleotide - reduced in the cytosol. Pyruvate dehydrogenase (EC 2.3.1.12), encoded by WP_063673044.1 and WP_063673046.1 and WP_063673064.1.
- ATP + H2O + Pyruvate -> AMP + 2 H+ + Phosphoenolpyruvate + Phosphate in the cytosol. Phosphoenolpyruvate synthase (EC 2.7.9.2), encoded by WP_063670676.1.
- ATP + D-Glucose -> ADP + D-Glucose 6-phosphate + H+ in the cytosol. Hexokinase (D-glucose:ATP) (EC 2.7.1.2), encoded by WP_063673152.1 or WP_083966250.1.
- D-Glucose 6-phosphate <-> D-Fructose 6-phosphate in the cytosol. Glucose-6-phosphate isomerase (EC 5.3.1.9), encoded by WP_063669906.1.
- D-Fructose 6-phosphate + Diphosphate -> D-Fructose 1,6-bisphosphate + H+ + Phosphate in the cytosol. Phosphofructokinase (ppi-dependent (EC 2.7.1.90), no gene assigned.
- D-Fructose 1,6-bisphosphate + H2O -> D-Fructose 6-phosphate + Phosphate in the cytosol. Fructose-bisphosphatase (EC 3.1.3.11), encoded by WP_063672644.1 or WP_063673448.1.
- GTP + Oxaloacetate -> CO2 + GDP + Phosphoenolpyruvate in the cytosol. PEPCK re (EC 4.1.1.32), encoded by WP_063674063.1.
- D-Glycerate 2-phosphate <-> 3-Phospho-D-glycerate in the cytosol. Phosphoglycerate mutase (EC 5.4.2.12), encoded by WP_063673223.1 or WP_063673230.1.
- 3-Phospho-D-glycerate + ATP <-> 3-Phospho-D-glyceroyl phosphate + ADP in the cytosol. Phosphoglycerate kinase (EC 2.7.2.3), encoded by WP_063674019.1.
- Glyceraldehyde 3-phosphate + Nicotinamide adenine dinucleotide + Phosphate <-> 3-Phospho-D-glyceroyl phosphate + H+ + Nicotinamide adenine dinucleotide - reduced in the cytosol. Glyceraldehyde-3-phosphate dehydrogenase (EC 1.2.1.59), encoded by WP_063673997.1.
- Dihydroxyacetone phosphate <-> Glyceraldehyde 3-phosphate in the cytosol. Triose-phosphate isomerase (EC 5.3.1.1), encoded by WP_063670816.1.
- Glycogen + Phosphate -> D-Glucose 1-phosphate in the cytosol. Glycogen phosphorylase, no gene assigned.
- ATP + D-Glucose 1-phosphate + H+ -> ADPglucose + Diphosphate in the cytosol. Glucose-1-phosphate adenylyltransferase (EC 2.7.7.27), encoded by WP_063671102.1.
- ADPglucose -> ADP + Glycogen + H+ in the cytosol. Glycogen synthase (ADPGlc) (EC 2.4.1.21), encoded by WP_083966268.1.

Subsystem: Glycolysis / Gluconeogenesis